Fatty acid biosynthesis in unclassified Christensenellaceae-Catabacteriaceae (metagenomic species pangenome msp_1172)
Subsystem of Gut microbiome atlas model msp_1172, a genome-scale metabolic model of unclassified Christensenellaceae-Catabacteriaceae (metagenomic species pangenome msp_1172). It holds 26 reactions.
The model file names no subsystems; reactions are grouped by the subsystem or pathway that their identifiers have in BiGG, VMH, KEGG or MetaCyc, so a group may be only a fragment of its pathway.

- ATP + Acetyl-CoA + H2CO3 ⇌ ADP + Phosphate + H+ + Malonyl-CoA in the cytosol. Acetyl-CoA:carbon-dioxide ligase (ADP-forming) (EC 6.4.1.2), no gene assigned.
- Malonyl-CoA + ACP ⇌ CoA + Malonyl-acyl-carrierprotein- in the cytosol. malonyl-ACP:[acyl-carrier-protein] transferase (EC 2.3.1.0, 2.3.1.39, 2.3.1.85, 2.3.1.86), no gene assigned.
- H+ + Octanoyl-ACP + Malonyl-acyl-carrierprotein- → CO2 + 3-oxodecanoyl-acp + ACP in the cytosol. Octanoyl-[acyl-carrier protein]:malonyl-[acyl-carrier-protein] (EC 2.3.1.41, 2.3.1.85, 2.3.1.86, 2.3.1.179, 2.3.1.180), no gene assigned.
- NADPH + H+ + 3-oxodecanoyl-acp → NADP + (R)-3-Hydroxydecanoyl-[acyl-carrier protein] in the cytosol. (3R)-3-Hydroxydecanoyl-[acyl-carrier-protein]:NADP+ oxidoreductase (EC 1.1.1.100, 2.3.1.85, 2.3.1.86), no gene assigned.
- H+ + Myristoyl-ACP + Malonyl-acyl-carrierprotein- → CO2 + 3-oxohexadecanoyl-acp + ACP in the cytosol. Tetradecanoyl-[acyl-carrier protein]:malonyl-[acyl-carrier-protein] (EC 2.3.1.41, 2.3.1.85, 2.3.1.86, 2.3.1.179, 2.3.1.180), no gene assigned.
- NADPH + H+ + 3-oxohexadecanoyl-acp → NADP + R-3-hydroxypalmitoyl-acyl-carrierprotein- in the cytosol. (3R)-3-Hydroxypalmitoyl-[acyl-carrier-protein]:NADP+ oxidoreductase (EC 1.1.1.100, 2.3.1.85, 2.3.1.86), no gene assigned.
- H+ + Dodecanoyl-ACP + Malonyl-acyl-carrierprotein- → CO2 + 3-oxotetradecanoyl-acp + ACP in the cytosol. dodecanoyl-[acyl-carrier-protein]:malonyl-[acyl-carrier-protein] (EC 2.3.1.41, 2.3.1.85, 2.3.1.86, 2.3.1.179, 2.3.1.180), no gene assigned.
- NADPH + H+ + 3-oxotetradecanoyl-acp → NADP + HMA in the cytosol. (3R)-3-Hydroxytetradecanoyl-[acyl-carrier-protein]:NADP+ (EC 1.1.1.100, 2.3.1.85, 2.3.1.86), no gene assigned.
- H+ + Butyryl-ACP + Malonyl-acyl-carrierprotein- → CO2 + 3-Oxohexanoyl-[acp] + ACP in the cytosol. butyryl-[acyl-carrier protein]:malonyl-[acyl-carrier-protein] (EC 2.3.1.41, 2.3.1.85, 2.3.1.86, 2.3.1.179, 2.3.1.180), no gene assigned.
- NADPH + H+ + 3-Oxohexanoyl-[acp] → NADP + D-3-Hydroxyhexanoyl-[acp] in the cytosol. (3R)-3-Hydroxyhexanoyl-[acyl-carrier-protein]:NADP+ oxidoreductase (EC 1.1.1.100, 2.3.1.85, 2.3.1.86), no gene assigned.
- H+ + Malonyl-acyl-carrierprotein- + Acetyl-ACP → CO2 + Acetoacetyl-ACP + ACP in the cytosol. Acyl-[acyl-carrier-protein]:malonyl-[acyl-carrier-protein] (EC 2.3.1.41, 2.3.1.85, 2.3.1.86, 2.3.1.179, 2.3.1.180), no gene assigned.
- NADP + (R)-3-Hydroxybutanoyl-[acyl-carrier protein] ⇌ NADPH + H+ + Acetoacetyl-ACP in the cytosol. (3R)-3-Hydroxybutanoyl-[acyl-carrier protein]:NADP+ oxidoreductase (EC 1.1.1.100, 2.3.1.85, 2.3.1.86), no gene assigned.
- H+ + Decanoyl-ACP + Malonyl-acyl-carrierprotein- → CO2 + 3-oxododecanoyl-acp + ACP in the cytosol. Decanoyl-[acyl-carrier protein]:malonyl-[acyl-carrier-protein] (EC 2.3.1.41, 2.3.1.85, 2.3.1.86, 2.3.1.179, 2.3.1.180), no gene assigned.
- NADPH + H+ + 3-oxododecanoyl-acp → NADP + D-3-Hydroxydodecanoyl-[acp] in the cytosol. (3R)-3-Hydroxydodecanoyl-[acyl-carrier-protein]:NADP+ oxidoreductase (EC 1.1.1.100, 2.3.1.85, 2.3.1.86), no gene assigned.
- H+ + Hexanoyl-ACP + Malonyl-acyl-carrierprotein- → CO2 + 3-oxooctanoyl-acp + ACP in the cytosol. hexanoyl-[acyl-carrier protein]:malonyl-[acyl-carrier-protein] (EC 2.3.1.41, 2.3.1.85, 2.3.1.86, 2.3.1.179, 2.3.1.180), no gene assigned.
- NADPH + H+ + 3-oxooctanoyl-acp → NADP + (R)-3-Hydroxyoctanoyl-[acyl-carrier protein] in the cytosol. (3R)-3-Hydroxyoctanoyl-[acyl-carrier-protein]:NADP+ oxidoreductase (EC 1.1.1.100, 2.3.1.85, 2.3.1.86), no gene assigned.
- ATP + CoA + H+ + Palmitate → PPi + AMP + Palmitoyl-CoA in the cytosol. Palmitate:CoA ligase (AMP-forming) (EC 6.2.1.3), no gene assigned.
- NADH + H+ + But-2-enoyl-[acyl-carrier protein] → NAD + Butyryl-ACP in the cytosol. Butyryl-[acyl-carrier protein]:malonyl-CoA (EC 1.3.1.9, 2.3.1.86), no gene assigned.
- NADH + H+ + (2E)-Tetradecenoyl-[acp] → NAD + Myristoyl-ACP in the cytosol. Tetradecanoyl-[acyl-carrier protein]:malonyl-CoA (EC 1.3.1.9, 2.3.1.86), no gene assigned.
- NADH + H+ + (2E)-Dodecenoyl-[acp] → NAD + Dodecanoyl-ACP in the cytosol. Dodecanoyl-[acyl-carrier protein]:malonyl-CoA (EC 1.3.1.9, 2.3.1.86), no gene assigned.
- NADH + H+ + (2E)-Octenoyl-[acp] → NAD + Octanoyl-ACP in the cytosol. Octanoyl-[acyl-carrier protein]:malonyl-CoA (EC 1.3.1.9, 2.3.1.86), no gene assigned.
- NADH + H+ + (2E)-Hexenoyl-[acp] → NAD + Hexanoyl-ACP in the cytosol. Hexanoyl-[acyl-carrier protein]:malonyl-CoA (EC 1.3.1.9, 2.3.1.86), no gene assigned.
- NADH + H+ + (2E)-Decenoyl-[acp] → NAD + Decanoyl-ACP in the cytosol. Decanoyl-[acyl-carrier protein]:malonyl-CoA (EC 1.3.1.9, 2.3.1.86), no gene assigned.
- NADH + H+ + (2E)-Hexadecenoyl-[acp] → NAD + hexadecanoyl-acp in the cytosol. Hexadecanoyl-[acyl-carrier protein]:malonyl-CoA (EC 1.3.1.9, 2.3.1.86), no gene assigned.
- NADPH + H+ + 3-Oxostearoyl-[acp] → NADP + 3-Hydroxystearoyl-[acp] in the cytosol. 3oxoacyl-acp reductase (c18:0) (EC 1.1.1.100), no gene assigned.
- NADH + H+ + (2E)-Octadecenoyl-[acp] → NAD + Stearoyl-[acyl-carrier protein] in the cytosol. rxn07579 (EC 1.3.1.-), no gene assigned.